# Acarbose and validamycin biosynthesis - Yimella sp. cx-51
KEGG pathway yim00525
Organism: Yimella sp. cx-51 (Prokaryotes > Bacteria > Actinomycetota > Yimella)
Genes are placed on KEGG's reference pathway by orthology. The organism may not use every step.
Class: Metabolism > Biosynthesis of other secondary metabolites

[Reactions]
D-Glucose 1-phosphate => dTDP-glucose. dTTP + D-Glucose 1-phosphate <=> Diphosphate + dTDP-glucose (R02328, EC 2.7.7.24). Catalysed by glucose-1-phosphate thymidylyltransferase: rfbA (J5M86_11935).
dTDP-glucose => dTDP-4-oxo-6-deoxy-D-glucose. dTDP-glucose <=> dTDP-4-oxo-6-deoxy-D-glucose + H2O (R06513, EC 4.2.1.46). Catalysed by dTDP-glucose 4,6-dehydratase: rfbB (J5M86_11930).
